XMP biosynthesis via de novo pathway in Acetobacter pomorum

Class: Purine metabolism. Proteins placed by automatic annotation (unreviewed entries).

Sub-pathway: XMP from IMP
Step 1 of 1: IMP dehydrogenase (EC 1.1.1.205). Genes: guaB (CSR02_04225, A0A2G4RE62)
  IMP + NAD(+) + H2O = XMP + NADH + H(+) [RHEA:11708]
